Organism: Brassica rapa
Source: MapMan bin assignment (PLAZA 5.0)

Genes assigned to this bin (2):
- BraA10t44151Z
- BraA03t10229Z

MapMan bin: Cell cycle organisation > cytokinesis > phragmoplast microtubule organization > protein kinase (RUK)
Identifier: 13.4.3.3
Parent bin: Cell cycle organisation > cytokinesis > phragmoplast microtubule organization
